Organism: Asparagus officinalis
Source: MapMan bin assignment (PLAZA 5.0)

Genes assigned to this bin (8):
evm.TU.AsparagusV1_01.2664.V1.1, evm.TU.AsparagusV1_03.743.V1.1, evm.TU.AsparagusV1_04.2423.V1.1, evm.TU.AsparagusV1_05.3179.V1.1, evm.TU.AsparagusV1_05.3318.V1.1, evm.TU.AsparagusV1_07.1246.V1.1, evm.TU.AsparagusV1_07.3111.V1.1, evm.TU.AsparagusV1_08.808.V1.1

MapMan bin: RNA biosynthesis > transcriptional regulation > Homeobox  transcription factor superfamily > transcription factor (KNOX)
Identifier: 15.5.3.4
Parent bin: RNA biosynthesis > transcriptional regulation > Homeobox  transcription factor superfamily
